3-deoxy-D-manno-octulosonate biosynthesis in Thermomonas aquatica

Class: Carbohydrate biosynthesis. Proteins placed by automatic annotation (unreviewed entries).

Sub-pathway: 3-deoxy-D-manno-octulosonate from D-ribulose 5-phosphate
Step 2 of 3: 3-deoxy-8-phosphooctulonate synthase (EC 2.5.1.55). Genes: kdsA (FHQ07_04190, A0A5B7ZPA1)
  D-arabinose 5-phosphate + phosphoenolpyruvate + H2O = 3-deoxy-alpha-D-manno-2-octulosonate-8-phosphate + phosphate [RHEA:14053]
